Organism: Levilactobacillus brevis LMT1-73, genome GCF_003813165.1 (Bacilli); 1 of 7 orthologous groups of one pathway present.

- DotG, Type IVB secretion/DNA transfer system protein DotG/IcmE, contains pentapeptide repeats (COG1357): EGU21_RS01290 (WP_123830882.1, 210 aa)
Not found in this genome: DotC (COG6034), DotD (COG6035), DotE (COG6036), DotF (COG6037), DotH (COG6038), DotN (COG6039)

Pathway or system: Type IVB secretion/DNA transfer system.
